Taurine and hypotaurine metabolism in Mitsuaria sp. H24L5A
Subsystem of Mitsuaria_sp__H24L5A_SEED_model (LuisSoares/MMinte), a genome-scale metabolic model of Mitsuaria sp. H24L5A. It holds 6 reactions and 6 genes.
The model file names no subsystems; reactions are grouped by the subsystem or pathway that their identifiers have in BiGG, VMH, KEGG or MetaCyc, so a group may be only a fragment of its pathway.

reaction | equation | compartment | EC | gene rule | PMID
3 Sulfo L alanine carboxy lyase taurine forming | H+ + L-Cysteate <=> CO2 + Taurine | cytosol_0 | 4.1.1.-, 4.1.1.15, 4.1.1.29 | fig|557855.3.peg.4323 | -
L-arginine:taurine amidinotransferase | L-Arginine + Taurine <=> Ornithine + Taurocyamine | cytosol_0 | 2.1.4.1 | fig|557855.3.peg.2025 | -
Taurine, 2-oxoglutarate:O2 oxidoreductase (sulfite-forming) | O2 + 2-Oxoglutarate + Taurine => CO2 + Succinate + Sulfite + Aminoacetaldehyde | cytosol_0 | 1.14.11.17 | fig|557855.3.peg.555 | -
acetyl phosphate sulfite S acetyltransferase acyl phosphate hydrolysing 2 oxoethyl forming | Phosphate + Sulfoacetaldehyde <=> Sulfite + Acetylphosphate | cytosol_0 | 2.3.3.15 | fig|557855.3.peg.4741 | -
ATP:acetate phosphotransferase | ATP + Acetate <=> ADP + Acetylphosphate | cytosol_0 | 2.7.2.1, 2.7.2.15 | fig|557855.3.peg.4455 | -
acetyl CoA phosphate acetyltransferase | Phosphate + Acetyl-CoA <=> CoA + Acetylphosphate | cytosol_0 | 2.3.1.8 | fig|557855.3.peg.4453 | -